Prephenate biosynthesis in Hassallia byssoidea VB512170

Class: Metabolic intermediate biosynthesis. Proteins placed by automatic annotation (unreviewed entries).

Sub-pathway: prephenate from chorismate
Step 1 of 1: chorismate mutase (EC 5.4.99.5). Genes: aroH (PI95_016530, A0A846HCJ1)
  chorismate = prephenate [RHEA:13897]
